Cell cycle organisation > DNA replication > preinitiation
Anthoceros agrestis, MapMan bin assignment (PLAZA 5.0)

Identifier: 13.2.1
Parent bin: Cell cycle organisation > DNA replication
Child terms with annotated genes: Cell cycle organisation > DNA replication > preinitiation > origin recognition complex (7); Cell cycle organisation > DNA replication > preinitiation > MCM replicative DNA helicase complex (7); Cell cycle organisation > DNA replication > preinitiation > helicase loading factor (CDC6) (1); Cell cycle organisation > DNA replication > preinitiation > DNA topoisomerase (TOP1) (1); Cell cycle organisation > DNA replication > preinitiation > DNA topoisomerase (TOP2) (1); Cell cycle organisation > DNA replication > preinitiation > chromatin stabilizing factor (TSK) (1)

Cell cycle organisation > DNA replication > preinitiation > origin recognition complex (7):
AagrBONN_evm.TU.Sc2ySwM_228.4149 AagrBONN_evm.TU.Sc2ySwM_344.3309 AagrBONN_evm.TU.Sc2ySwM_344.5209 AagrBONN_evm.TU.Sc2ySwM_362.493 AagrBONN_evm.TU.Sc2ySwM_368.1065 AagrBONN_evm.TU.Sc2ySwM_368.2511 AagrBONN_evm.TU.Sc2ySwM_368.2608

Cell cycle organisation > DNA replication > preinitiation > MCM replicative DNA helicase complex (7):
AagrBONN_evm.TU.Sc2ySwM_228.256, AagrBONN_evm.TU.Sc2ySwM_368.1744, AagrBONN_evm.TU.Sc2ySwM_340.492, AagrBONN_evm.TU.Sc2ySwM_228.5325, AagrBONN_evm.TU.Sc2ySwM_368.335, AagrBONN_evm.TU.Sc2ySwM_344.1746, AagrBONN_evm.TU.Sc2ySwM_228.5754

Cell cycle organisation > DNA replication > preinitiation > helicase loading factor (CDC6) (1):
AagrBONN_evm.TU.Sc2ySwM_228.2818

Cell cycle organisation > DNA replication > preinitiation > DNA topoisomerase (TOP1) (1):
AagrBONN_evm.TU.Sc2ySwM_117.3340

Cell cycle organisation > DNA replication > preinitiation > DNA topoisomerase (TOP2) (1):
- AagrBONN_evm.TU.Sc2ySwM_344.3755

Cell cycle organisation > DNA replication > preinitiation > chromatin stabilizing factor (TSK) (1):
AagrBONN_evm.TU.Sc2ySwM_228.5700
